Molybdopterin biosynthesis in Pseudotabrizicola algicola

Class: Cofactor biosynthesis. Proteins placed by automatic annotation (unreviewed entries).

Member: molybdopterin synthase (EC 2.8.1.12). Genes: G3572_07765 (A0A6B3RLF2)
  2 [molybdopterin-synthase sulfur-carrier protein]-C-terminal-Gly-aminoethanethioate + cyclic pyranopterin phosphate + H2O = molybdopterin + 2 [molybdopterin-synthase sulfur-carrier protein]-C-terminal Gly-Gly + 2 H(+) [RHEA:26333]
Member: molybdopterin molybdotransferase (EC 2.10.1.1). Genes: G3572_13590 (A0A6B3RVV5)
  adenylyl-molybdopterin + molybdate = Mo-molybdopterin + AMP + H(+) [RHEA:35047]
Member: GTP 3',8-cyclase (EC 4.1.99.22). Genes: moaA (G3572_04035, A0A6B3RHB6)
  GTP + AH2 + S-adenosyl-L-methionine = (8S)-3',8-cyclo-7,8-dihydroguanosine 5'-triphosphate + 5'-deoxyadenosine + L-methionine + A + H(+) [RHEA:49576]
Member: cyclic pyranopterin monophosphate synthase (EC 4.6.1.17). Genes: moaC (G3572_13585, A0A6B3RP37)
  (8S)-3',8-cyclo-7,8-dihydroguanosine 5'-triphosphate = cyclic pyranopterin phosphate + diphosphate [RHEA:49580]
Other members. Genes: G3572_03980 (A0A6B3RHA6), moaB (G3572_14525, A0A6B3RU08)
